Target: A6J129
Organism: Rattus norvegicus (translated from human by orthology)
Evidence: text mining, prediction, high-throughput screens or automatic expansion of pathway diagrams; not curated as such by hand
Identifier: A6J129

Text-mined or predicted regulation:
1. Transcription factors without a cited paper, each regulates transcription of A6J129: A0A8I5ZMQ8, Fos, Foxa1, Gata2, Gata3, Hnf4a, Tfap2c [PAZAR, DoRothEA confidence D]